Dimethylallyl diphosphate biosynthesis in Vitis vinifera

Class: Isoprenoid biosynthesis. Proteins placed by automatic annotation (unreviewed entries).

Other members. Genes: VIT_04s0023g00600 (F6GX19), G4XGW7, G4XGW8
